AMP biosynthesis via de novo pathway in Pediculus humanus corporis

Class: Purine metabolism. Proteins placed by automatic annotation (unreviewed entries).

Sub-pathway: AMP from IMP
Step 1 of 2: adenylosuccinate synthase (EC 6.3.4.4). Genes: 8230220 (E0VIY2), 8229782 (E0VM02)
  IMP + L-aspartate + GTP = N(6)-(1,2-dicarboxyethyl)-AMP + GDP + phosphate + 2 H(+) [RHEA:15753]
Step 2 of 2: adenylosuccinate lyase (EC 4.3.2.2). Genes: 8233696 (E0V9E1)
  N(6)-(1,2-dicarboxyethyl)-AMP = fumarate + AMP [RHEA:16853]
  (2S)-2-[5-amino-1-(5-phospho-beta-D-ribosyl)imidazole-4-carboxamido]succinate = 5-amino-1-(5-phospho-beta-D-ribosyl)imidazole-4-carboxamide + fumarate [RHEA:23920]
